palmitoyl ethanolamide biosynthesis in Fragilariopsis cylindrus
Subsystem of 16bestgem Fragilariopsis cylindrus, a genome-scale metabolic model of Fragilariopsis cylindrus. It holds 5 reactions and 32 genes.

- an N-palmitoyl-phosphatidylethanolamine + H2O => palmitoyl ethanolamide + a phosphatidate + H+ in the cytosol. RXN-20516, encoded by (FRACYDRAFT_141573) or (FRACYDRAFT_151604 and FRACYDRAFT_141573) or (FRACYDRAFT_151604).
- palmitoyl-CoA + sn-glycerol 3-phosphate => 1-palmitoyl-sn-glycerol 3-phosphate + CoA in the cytosol. 3-glycerophosphate acyltransferase, encoded by (FRACYDRAFT_158788) or (FRACYDRAFT_180963) or (FRACYDRAFT_156509) or (FRACYDRAFT_271402).
- an acyl-CoA + 1-palmitoyl-sn-glycerol 3-phosphate => a 1-palmitoyl-2-acyl-sn-glycerol 3-phosphate + CoA in the cytosol. RXN-20565, encoded by (FRACYDRAFT_152960) or (FRACYDRAFT_259829) or (FRACYDRAFT_205304) or (FRACYDRAFT_178296) or (FRACYDRAFT_208289) or (FRACYDRAFT_260417) or (FRACYDRAFT_189436) or (FRACYDRAFT_153122) or (FRACYDRAFT_182371) or (FRACYDRAFT_182179) or (FRACYDRAFT_233577) or (FRACYDRAFT_182179 and FRACYDRAFT_165718).
- a 1-palmitoyl-2-acyl-sn-glycerol 3-phosphate + H2O => a 1-palmitoyl-2-acyl-sn-glycerol + phosphate in the cytosol. RXN-20566, encoded by (FRACYDRAFT_140961 and FRACYDRAFT_256838 and FRACYDRAFT_250568) or (FRACYDRAFT_161649 and FRACYDRAFT_149305) or (FRACYDRAFT_271809 and FRACYDRAFT_271986 and FRACYDRAFT_141920) or (FRACYDRAFT_208572) or (FRACYDRAFT_271986 and FRACYDRAFT_141920) or (FRACYDRAFT_154642).
- CDP-choline + a 1-palmitoyl-2-acyl-sn-glycerol => a 1-palmitoyl-2-acyl-sn-glycero-3-phosphocholine + CMP + H+ in the cytosol. RXN-20567, encoded by (FRACYDRAFT_157815) or (FRACYDRAFT_164141) or (FRACYDRAFT_180315) or (FRACYDRAFT_157499).